L-homocysteine biosynthesis in Metapseudomonas resinovorans NBRC 106553

Class: Amino-acid biosynthesis. Proteins placed by automatic annotation (unreviewed entries).

Sub-pathway: L-homocysteine from S-adenosyl-L-homocysteine
Step 1 of 1: adenosylhomocysteinase (EC 3.13.2.1). Genes: ahcY (PCA10_03650, S6AC41)
  S-adenosyl-L-homocysteine + H2O = L-homocysteine + adenosine [RHEA:21708]
